Oxidative phosphorylation - Mycobacterium paraintracellulare
KEGG pathway mir00190
Organism: Mycobacterium paraintracellulare (Prokaryotes > Bacteria > Actinomycetota > Mycobacterium)
Derived from the reference map by orthology, which does not show that the pathway is active here.
Class: Metabolism > Energy metabolism

## Reactions
  Ubiquinone + NADH + H+ => Ubiquinol + NAD+. Ubiquinone + NADH + H+ + 4 H+ <=> Ubiquinol + NAD+ + 4 H+ (R11945, EC 7.1.1.2). Catalysed by NADH-quinone oxidoreductase subunit A: OCQ_40000; NADH-quinone oxidoreductase subunit B: OCQ_40010; NADH-quinone oxidoreductase subunit C: OCQ_40020.

## Modules complete in this genome
  NADH:quinone oxidoreductase, prokaryotes (M00144)
  Succinate dehydrogenase, prokaryotes (M00149)
  Cytochrome bc1 complex respiratory unit (M00151)
  Cytochrome c oxidase, prokaryotes (M00155)
  F-type ATPase, prokaryotes and chloroplasts (M00157)
